KBase model GCF_001262075.1: Lipopolysaccharide Biosynthesis / Recycling
Organism: Ottowia sp. oral taxon 894
10 reactions.
The model file names no subsystems; reactions are grouped by the subsystem or pathway that their identifiers have in BiGG, VMH, KEGG or MetaCyc, so a group may be only a fragment of its pathway.

- ATP + heptosyl-heptosyl-kdo2-lipidA → ADP + 4 H+ + phospho-heptosyl-heptosyl-kdo2-lipidA in the cytosol. LPS heptose kinase I (LPS core synthesis), no gene assigned.
- ADP-L-glycero-D-manno-heptose + phospho-heptosyl-heptosyl-kdo2-lipidA → ADP + heptosyl-phospho-heptosyl-heptosyl-kdo2-lipidA in the cytosol. heptosyltransferase III (LPS core synthesis), no gene assigned.
- ATP + heptosyl-phospho-heptosyl-heptosyl-kdo2-lipidA → ADP + H+ + phospho-heptosyl-phospho-heptosyl-heptosyl-kdo2-lipidA in the cytosol. LPS heptose kinase II (LPS core synthesis), no gene assigned.
- CMP-KDO + phospho-heptosyl-phospho-heptosyl-heptosyl-kdo2-lipidA → CMP + H+ + kdo-phospho-heptosyl-phospho-heptosyl-heptosyl-kdo2-lipidA in the cytosol. 3-deoxy-D-manno-octulosonic acid transferase III (LPS core biosynthesis), no gene assigned.
- 4 H+ + dTDP-rhamnose + kdo-phospho-heptosyl-phospho-heptosyl-heptosyl-kdo2-lipidA → dTDP + inner core oligosaccharide lipid A in the cytosol. rhamnosyltransferase I (LPS core biosynthesis), no gene assigned.
- UDP-glucose + inner core oligosaccharide lipid A → UDP + 4 H+ + glucosyl-inner core oligosaccharide lipid A in the cytosol. glucosyltransferase I (LPS core synthesis), no gene assigned.
- UDP-glucose + glucosyl-inner core oligosaccharide lipid A → UDP + galactosyl-glucosyl-inner core oligosaccharide lipid A in the cytosol. galactosyltransferase I (LPS core synthesis), no gene assigned.
- UDP-glucose + galactosyl-glucosyl-inner core oligosaccharide lipid A → UDP + glucosyl-galactosyl-glucosyl-inner core oligosaccharide lipid A in the cytosol. glucosyltransferase II (LPS core synthesis), no gene assigned.
- UDP-glucose + glucosyl-galactosyl-glucosyl-inner core oligosaccharide lipid A → UDP + glucosyl-glucosyl-galactosyl-glucosyl-inner core oligosaccharide lipid A in the cytosol. glucosyltransferase III (LPS core synthesis), no gene assigned.
- ADP-L-glycero-D-manno-heptose + glucosyl-glucosyl-galactosyl-glucosyl-inner core oligosaccharide lipid A → ADP + core oligosaccharide lipid A in the cytosol. heptosyltransferase IV (LPS core synthesis), no gene assigned.